A KEGG organism pathway
Organism: Acinetobacter gyllenbergii (Prokaryotes > Bacteria > other Gammaproteobacteria > Acinetobacter)
The steps and any description are KEGG's general ones. This genome's genes are matched to them by orthology.

[Reaction sequence 1]
1) UDP-N-acetyl-alpha-D-glucosamine <=> UDP-N-acetyl-D-mannosamine (R00420, EC 5.1.3.14). Catalysed by UDP-N-acetylglucosamine 2-epimerase (non-hydrolysing): FPL18_06405.
2) UDP-N-acetyl-D-mannosamine => UDP-N-acetyl-D-mannosaminouronate. UDP-N-acetyl-D-mannosamine + 2 NAD+ + H2O <=> UDP-N-acetyl-D-mannosaminouronate + 2 NADH + 2 H+ (R03317, EC 1.1.1.336). Catalysed by UDP-N-acetyl-D-mannosaminuronic acid dehydrogenase: wecC (FPL18_06400).

[Reaction sequence 2 (genes listed for only part of it)]
1) D-Ribulose 5-phosphate <=> D-Arabinose 5-phosphate. Reaction R01530. No gene is listed for this step.
2) D-Arabinose 5-phosphate => 3-Deoxy-D-manno-octulosonate 8-phosphate. 3-Deoxy-D-manno-octulosonate 8-phosphate + Orthophosphate <=> Phosphoenolpyruvate + D-Arabinose 5-phosphate + H2O (R03254, EC 2.5.1.55). Catalysed by 2-dehydro-3-deoxyphosphooctonate aldolase (KDO 8-P synthase): FPL18_17360.
3) 3-Deoxy-D-manno-octulosonate 8-phosphate => 3-Deoxy-D-manno-octulosonate. 3-Deoxy-D-manno-octulosonate 8-phosphate + H2O <=> 3-Deoxy-D-manno-octulosonate + Orthophosphate (R03350, EC 3.1.3.45). Catalysed by 3-deoxy-D-manno-octulosonate 8-phosphate phosphatase (KDO 8-P phosphatase): FPL18_13005.
4) 3-Deoxy-D-manno-octulosonate => CMP-3-deoxy-D-manno-octulosonate. CTP + 3-Deoxy-D-manno-octulosonate <=> Diphosphate + CMP-3-deoxy-D-manno-octulosonate (R03351, EC 2.7.7.38). Catalysed by 3-deoxy-manno-octulosonate cytidylyltransferase (CMP-KDO synthetase): kdsB (FPL18_17835).

[Further reactions]
UDP-glucose => UDP-glucuronate. UDP-glucose + H2O + 2 NAD+ <=> UDP-glucuronate + 2 NADH + 2 H+ (R00286, EC 1.1.1.22). Catalysed by UDPglucose 6-dehydrogenase: FPL18_06565, FPL18_10145.
D-Glucose 1-phosphate <=> UDP-glucose. UTP + D-Glucose 1-phosphate <=> Diphosphate + UDP-glucose (R00289, EC 2.7.7.9). Catalysed by UTP--glucose-1-phosphate uridylyltransferase: galU (FPL18_06570).
N-Acetyl-alpha-D-glucosamine 1-phosphate => UDP-N-acetyl-alpha-D-glucosamine. UTP + N-Acetyl-alpha-D-glucosamine 1-phosphate <=> Diphosphate + UDP-N-acetyl-alpha-D-glucosamine (R00416, EC 2.7.7.23). Catalysed by bifunctional UDP-N-acetylglucosamine pyrophosphorylase / glucosamine-1-phosphate N-acetyltransferase: glmU (FPL18_07390).

Name of this pathway: O-Antigen nucleotide sugar biosynthesis - Acinetobacter gyllenbergii
KEGG pathway agyl00541
Class: Metabolism > Glycan biosynthesis and metabolism

[Modules complete in this genome]
UDP-ManNAcA biosynthesis, UDP-GlcNAc => UDP-ManNAcA (M01014)
